# Peinf101Scf01786g09003 targets (part 3 of 5)

Organism: Petunia inflata
Source: PlantRegMap
Method: promoter scan with the factor's binding motif, no further support

Genes with the motif in their promoter, continued:
Peinf101Scf04403g03067, Peinf101Scf00357g00004, Peinf101Scf00766g10031, Peinf101Scf00221g15004, Peinf101Scf00524g00005, Peinf101Scf00303g14010, Peinf101Scf02652g00003, Peinf101Scf00169g07021, Peinf101Scf00536g15006, Peinf101Scf02656g00002, Peinf101Scf00101g01004, Peinf101Scf00614g12012, Peinf101Scf00652g09010, Peinf101Scf00564g03026, Peinf101Scf01917g00011, Peinf101Scf03511g01035, Peinf101Scf00514g12012, Peinf101Scf00734g00017, Peinf101Scf01796g01004, Peinf101Scf00661g05053, Peinf101Scf04888g00011, Peinf101Scf01201g00016, Peinf101Scf04640g00028, Peinf101Scf00821g02023, Peinf101Scf00774g04016,
Peinf101Scf00427g08005, Peinf101Scf00262g05020, Peinf101Scf00039g21018, Peinf101Scf00255t06003, Peinf101Scf01447g04006, Peinf101Scf00645g01010, Peinf101Ctg13560756g00001, Peinf101Scf05058g00015, Peinf101Scf02774g01021, Peinf101Ctg13771218g00001, Peinf101Scf00321g05022, Peinf101Scf03525g01028, Peinf101Scf00244g11012, Peinf101Scf00721g00016, Peinf101Scf00107g08016, Peinf101Scf00337g04030, Peinf101Scf00413g11024, Peinf101Scf00267g07032, Peinf101Scf00125g12026, Peinf101Scf05053g00015, Peinf101Scf00756g04005, Peinf101Scf01046g15007, Peinf101Scf00030g04020, Peinf101Scf00392g01021, Peinf101Scf00373g12008,
Peinf101Scf01035g06007, Peinf101Scf00753g18018, Peinf101Scf01659g02030, Peinf101Scf03171g00025, Peinf101Scf02339g05022, Peinf101Scf01786g05022, Peinf101Scf00373g14009, Peinf101Scf00235g11017, Peinf101Scf00336g02022, Peinf101Scf00167g04013, Peinf101Scf00091g18012, Peinf101Scf08452g00012, Peinf101Scf01329g07012, Peinf101Scf00500g17007, Peinf101Scf00032g21013, Peinf101Scf04500g00008, Peinf101Scf03855g00029, Peinf101Scf01261g00004, Peinf101Scf00078g00021, Peinf101Scf01794g14006, Peinf101Scf02798g01016, Peinf101Scf00464g10016, Peinf101Scf01208g03015, Peinf101Scf01933g07010, Peinf101Scf01593g04024,
Peinf101Scf00506g11024, Peinf101Scf00232g09028, Peinf101Scf02194g01016, Peinf101Scf00264g01008, Peinf101Scf00437g08009, Peinf101Scf05095g02063, Peinf101Scf00146g05027, Peinf101Scf02877g00029, Peinf101Scf01192g09045, Peinf101Scf00743g05009, Peinf101Scf00558g06012, Peinf101Scf00633g07041, Peinf101Scf19860g00002, Peinf101Scf01044g05025, Peinf101Scf00211g01004, Peinf101Scf01326g01002, Peinf101Scf01278g09078, Peinf101Scf03051g01016, Peinf101Scf00140g18002, Peinf101Scf00019g12021, Peinf101Scf03679g04052, Peinf101Scf02093g03017, Peinf101Scf00575g03003, Peinf101Scf00506g09025, Peinf101Scf00811g00011,
Peinf101Scf00056g07009, Peinf101Scf01142g07029, Peinf101Scf01794g05027, Peinf101Scf04560g00013, Peinf101Scf01272g04035, Peinf101Scf00614g03024, Peinf101Scf02246g00020, Peinf101Scf00181g08015, Peinf101Scf00415g09003, Peinf101Scf00437g14022, Peinf101Scf01794g03021, Peinf101Scf02263g04007, Peinf101Scf04736g00002, Peinf101Scf04901g00021, Peinf101Scf02197g00004, Peinf101Scf03026g00005, Peinf101Scf01436g10015, Peinf101Scf00476g13002, Peinf101Scf01416g02010, Peinf101Scf01633g10030, Peinf101Scf01000g00017, Peinf101Scf00197g32011, Peinf101Scf02027g00014, Peinf101Ctg13571756g00001, Peinf101Scf00650g11024,
Peinf101Scf00521g04006, Peinf101Scf01043t06001, Peinf101Scf00058g02016, Peinf101Scf00879g12010, Peinf101Scf01969g02031, Peinf101Scf01254g00001, Peinf101Scf00408g04017, Peinf101Ctg13287258g00002, Peinf101Scf04190g00005, Peinf101Scf02353g01024, Peinf101Scf01032g04003, Peinf101Scf01349g04005, Peinf101Scf01142g09036, Peinf101Scf00962g01006, Peinf101Scf00809g03014, Peinf101Scf00482g08056, Peinf101Scf00661g03013, Peinf101Scf02107g02047, Peinf101Scf00930g17010, Peinf101Scf01193g00013, Peinf101Scf00304g15004, Peinf101Scf00032g04019, Peinf101Scf01208g07023, Peinf101Scf01317g04063, Peinf101Scf05193g00014,
Peinf101Scf00125g12005, Peinf101Scf00056g00027, Peinf101Scf00044g09011, Peinf101Scf02793g00017, Peinf101Scf03452g00005, Peinf101Scf00650g18007, Peinf101Scf00793g05014, Peinf101Scf01732g06023, Peinf101Scf02382g07034, Peinf101Scf01614g01046, Peinf101Scf00793g04006, Peinf101Scf00265g03028, Peinf101Scf00545g06015, Peinf101Scf00887g03018, Peinf101Scf01556g06009, Peinf101Scf02809g00016, Peinf101Scf04545t00001, Peinf101Scf00500g01041, Peinf101Scf00777g03005, Peinf101Scf05738g00029, Peinf101Scf00332g00020, Peinf101Scf00415g07008, Peinf101Scf02361g01034, Peinf101Scf00962g23029, Peinf101Scf01709g00007,
Peinf101Scf01047g07023, Peinf101Scf00015g11002, Peinf101Scf00823g01020, Peinf101Scf00808g00039, Peinf101Scf00187g05002, Peinf101Scf00661g05034, Peinf101Scf00352g00002, Peinf101Scf00082g03001, Peinf101Scf00750g05018, Peinf101Scf00100g09013, Peinf101Scf01495g00041, Peinf101Scf00737g08012, Peinf101Scf00191g34010, Peinf101Scf01100g00007, Peinf101Scf02537g00003, Peinf101Scf00930g00027, Peinf101Scf00506g11025, Peinf101Scf02318g03042, Peinf101Scf02502g03029, Peinf101Scf01163g03022, Peinf101Scf05095g02047, Peinf101Scf00883g08012, Peinf101Scf00879g08001, Peinf101Scf01580g00021, Peinf101Scf01126g00005,
Peinf101Scf01043g06025, Peinf101Scf00221g05002, Peinf101Scf00643g03009, Peinf101Scf00871g04004, Peinf101Scf01064g05005, Peinf101Scf00295g00027, Peinf101Scf00264g03004, Peinf101Scf00889g12031, Peinf101Scf00901g06009, Peinf101Scf05756g00004, Peinf101Scf02089g00017, Peinf101Scf00674g08005, Peinf101Scf00534g01012, Peinf101Scf01889g04030, Peinf101Scf01462g00013, Peinf101Scf01593g00004, Peinf101Scf00870g00030, Peinf101Ctg13627545g00004, Peinf101Scf00175g11021, Peinf101Scf00347t11001, Peinf101Ctg13452400g00001, Peinf101Scf00044g12002, Peinf101Scf00140g24013, Peinf101Scf02030g01007, Peinf101Scf00255t06006,
Peinf101Scf01676g02019, Peinf101Scf00520g00001, Peinf101Scf00606g10032, Peinf101Scf01245g03020, Peinf101Scf00442g05019, Peinf101Scf00652g12006, Peinf101Scf00504g15012, Peinf101Scf01142g01036, Peinf101Scf00962g24035, Peinf101Scf12627g00003, Peinf101Scf06304g00005, Peinf101Scf00655g11002, Peinf101Scf01380g02032, Peinf101Scf01458g00027, Peinf101Scf00345g06009, Peinf101Scf01123g00002, Peinf101Scf01063g15017, Peinf101Scf01284g01006, Peinf101Scf00650g15033, Peinf101Scf07754g00005, Peinf101Scf00680g06016, Peinf101Scf03171g00029, Peinf101Scf00902g00023, Peinf101Scf00382g12022, Peinf101Scf00336g03025,
Peinf101Scf01289g05012, Peinf101Scf00288g03010, Peinf101Scf01192g08034, Peinf101Scf01933g06028, Peinf101Scf02178g00005, Peinf101Scf00137g02010, Peinf101Scf01567g00013, Peinf101Scf00664t13001, Peinf101Scf00258g04021, Peinf101Scf02501g01034, Peinf101Scf00197g27013, Peinf101Scf00664g13019, Peinf101Scf00254g03010, Peinf101Scf18460g00002, Peinf101Scf00889g04018, Peinf101Ctg13461730g00002, Peinf101Scf00028g02003, Peinf101Scf00889g06034, Peinf101Scf07165g00008, Peinf101Scf00370g03013, Peinf101Scf00421g09001, Peinf101Scf00442g03020, Peinf101Scf00476g06038, Peinf101Scf00062g07017, Peinf101Scf00782g12031,
Peinf101Scf01633g11070, Peinf101Scf00816g06004, Peinf101Scf02670g00006, Peinf101Scf03806g00006, Peinf101Scf00793g04022, Peinf101Scf00395g02017, Peinf101Scf00395g02012, Peinf101Scf00244g04023, Peinf101Ctg13726890g00003, Peinf101Scf00364g04015, Peinf101Scf01734g00019, Peinf101Scf00506g02023, Peinf101Scf01468g07023, Peinf101Scf00055g05020, Peinf101Scf02142g00019, Peinf101Scf01230g02002, Peinf101Scf01061g04001, Peinf101Scf00099g03003, Peinf101Scf01313g02017, Peinf101Scf04017g00031, Peinf101Scf01234g09007, Peinf101Ctg13795167g00002, Peinf101Scf00337g06018, Peinf101Scf03351g00021, Peinf101Scf01178t02003,
Peinf101Scf04102g00006, Peinf101Scf00721g00015, Peinf101Scf00734g06016, Peinf101Scf02382g09046, Peinf101Scf01894g00001, Peinf101Scf02206g05006, Peinf101Scf02092g00004, Peinf101Scf01007g07013, Peinf101Scf02016g00007, Peinf101Scf00750g01017, Peinf101Scf01941g01039, Peinf101Scf01083g00012, Peinf101Scf01533g05052, Peinf101Scf00034g08003, Peinf101Scf00133g05010, Peinf101Scf01659g00015, Peinf101Scf00536g14016, Peinf101Scf01203g13026, Peinf101Scf00614g00012, Peinf101Scf00792g02018, Peinf101Scf01203g02003, Peinf101Scf02263g02014, Peinf101Scf01633g01039, Peinf101Scf03634g00007, Peinf101Scf04343g00005,
Peinf101Scf01110g01015, Peinf101Scf00032g08010, Peinf101Scf01245g03023, Peinf101Scf02382g02036, Peinf101Scf00960g03008, Peinf101Scf01294g04017, Peinf101Scf01969g02038, Peinf101Scf02326g03022, Peinf101Scf04544g00008, Peinf101Scf00254g05020, Peinf101Scf00672g11003, Peinf101Scf00545g00018, Peinf101Scf01441t00001, Peinf101Scf03933g00015, Peinf101Scf01693g01009, Peinf101Scf00471g11016, Peinf101Scf00590g28003, Peinf101Scf00442g00019, Peinf101Scf01380g06006, Peinf101Scf00255t06007, Peinf101Scf00179g02012, Peinf101Scf01284g03013, Peinf101Scf02030g03014, Peinf101Scf00262g00021, Peinf101Scf00713g09017,
Peinf101Ctg13513560g00001, Peinf101Scf00146g03030, Peinf101Scf00049g08034, Peinf101Scf02339g08019, Peinf101Scf01349g09003, Peinf101Scf00470g01009, Peinf101Scf00665g07012, Peinf101Scf00003g01008, Peinf101Scf00928g13012, Peinf101Scf00947g10005, Peinf101Scf00664g01019, Peinf101Scf00049g09026, Peinf101Scf00318g13014, Peinf101Scf03519g00021, Peinf101Scf01278g09060, Peinf101Scf01093g05007, Peinf101Scf06957g00006, Peinf101Scf04055g00017, Peinf101Scf00925g19004, Peinf101Ctg13664643g00003, Peinf101Scf01315g00018, Peinf101Scf00835g05020, Peinf101Scf00500g13019, Peinf101Scf00514g12015, Peinf101Scf00145g13014,
Peinf101Scf03137g00033, Peinf101Scf00373g21023, Peinf101Scf03371g00011, Peinf101Scf03546g00021, Peinf101Ctg13818815g00003, Peinf101Scf00837g12020, Peinf101Scf00413g06023, Peinf101Scf01508g03001, Peinf101Scf00887g04018, Peinf101Scf02235g07016, Peinf101Scf00210g02010, Peinf101Scf00889g08028, Peinf101Scf00750g01016, Peinf101Scf01201g01018, Peinf101Scf00652g00016, Peinf101Scf02215g00019, Peinf101Scf01262g09030, Peinf101Scf00835g10005, Peinf101Scf01164g08001, Peinf101Scf00953g00017, Peinf101Scf01786g05032, Peinf101Scf00216g00011, Peinf101Scf00256g10005, Peinf101Scf01030g05024, Peinf101Scf00159g10012,
Peinf101Scf03731g00028, Peinf101Scf00445g03011, Peinf101Scf00121g05008, Peinf101Scf00665g09001, Peinf101Scf01037g05009, Peinf101Scf00262g03025, Peinf101Scf00255g05021, Peinf101Scf03171g02030, Peinf101Scf04519g01022, Peinf101Scf01077g20031, Peinf101Scf01580g06030, Peinf101Scf00073t18001, Peinf101Scf00898g03002, Peinf101Scf01368g02017, Peinf101Scf00545g03021, Peinf101Scf01142g04005, Peinf101Scf05332g00015, Peinf101Scf00146g10004, Peinf101Scf00261g12025, Peinf101Scf02631g05035, Peinf101Scf00199t07001, Peinf101Scf00562g07015, Peinf101Scf17242g00002, Peinf101Scf01482g11048, Peinf101Scf00905g02012,
Peinf101Scf00082g12019, Peinf101Scf00032g00023, Peinf101Scf01285g07007, Peinf101Scf00750g02025, Peinf101Scf00661g01032, Peinf101Scf01195g06015, Peinf101Scf01151g00024, Peinf101Scf02008g05056, Peinf101Scf00277g12001, Peinf101Scf00904g01016, Peinf101Scf01632g01002, Peinf101Scf00236g13031, Peinf101Scf00411g00042, Peinf101Scf00032g04002, Peinf101Scf00590g27003, Peinf101Scf04519g02041, Peinf101Scf01836g08023, Peinf101Scf01778g00004, Peinf101Scf01164g06029, Peinf101Scf00049g00022, Peinf101Scf00416g04019, Peinf101Scf00101g05006, Peinf101Scf00191g21001, Peinf101Scf01482g12024, Peinf101Scf02292g02007,
Peinf101Scf01368g05017, Peinf101Scf01790g01024, Peinf101Scf01556g10001, Peinf101Scf03539g00040, Peinf101Scf00058g08008, Peinf101Scf02252g00004, Peinf101Scf02215g00026, Peinf101Scf00857g07013, Peinf101Scf00439g03018, Peinf101Scf00044g21001, Peinf101Scf02591g00032, Peinf101Scf04640g00025, Peinf101Scf00049g05019, Peinf101Scf04890g00016, Peinf101Scf00316g12017, Peinf101Scf00506g06028, Peinf101Scf03176g00011, Peinf101Scf00038g01017, Peinf101Scf01739g00011, Peinf101Scf00055g18016, Peinf101Scf00471g14023, Peinf101Scf00889g22043, Peinf101Scf00835g06020, Peinf101Scf00232g03001, Peinf101Scf00032g28023,
Peinf101Scf00506g16033, Peinf101Scf00044g03003, Peinf101Scf00211g04005, Peinf101Scf00594g21020, Peinf101Scf00713g13019, Peinf101Scf01118g09008, Peinf101Scf02172g00009, Peinf101Scf00850g05020, Peinf101Scf00295g01007, Peinf101Scf00032g22002, Peinf101Scf00107t05001, Peinf101Scf00019g01006, Peinf101Scf00231g08012, Peinf101Scf02685g01032, Peinf101Scf00506g20012, Peinf101Scf01271g07054, Peinf101Scf00774t03001, Peinf101Scf00061g07042, Peinf101Scf03752g00025, Peinf101Scf01227g00005, Peinf101Scf03371g00002, Peinf101Scf00485g05010, Peinf101Scf00750g06042, Peinf101Scf00015g12017, Peinf101Scf01734g06048,
Peinf101Scf01848g00028, Peinf101Scf01306g00010, Peinf101Scf00043g04025, Peinf101Scf01820g02018, Peinf101Scf00259g03016, Peinf101Scf00071g09019, Peinf101Scf01075g00002, Peinf101Scf01724g01013, Peinf101Scf11846g00002, Peinf101Scf01720g01010, Peinf101Scf01844g02010, Peinf101Scf00438g00007, Peinf101Scf00055g21041, Peinf101Scf00813g02019, Peinf101Scf01482g02027, Peinf101Scf02122g00019, Peinf101Scf02160g03002, Peinf101Scf01170g00004, Peinf101Scf00665g13017, Peinf101Scf00085g26003, Peinf101Scf00366t00001, Peinf101Scf01751g03004, Peinf101Scf01202g00006, Peinf101Scf02016g03040, Peinf101Scf01934g00008,
Peinf101Scf04736g01033, Peinf101Scf02457g00019, Peinf101Scf01468g04042, Peinf101Scf02382g09088, Peinf101Scf01261g00003, Peinf101Scf04005g00001, Peinf101Scf00571g10009, Peinf101Scf00957g02022, Peinf101Scf00151g12020, Peinf101Scf01077g05021, Peinf101Scf10985g00010, Peinf101Scf00655g06016, Peinf101Scf01294g07004, Peinf101Scf01142g00018, Peinf101Scf01439g00005, Peinf101Scf00716g07026, Peinf101Scf00633g06020, Peinf101Scf00487g14009, Peinf101Scf00255t06027, Peinf101Scf01075g04015, Peinf101Scf00145g17015, Peinf101Scf00029g13006, Peinf101Scf01941g01036, Peinf101Scf01730g00040, Peinf101Scf00631g03021,
Peinf101Scf01367g00013, Peinf101Scf03710g00005, Peinf101Scf00631g03017, Peinf101Scf00434g11044, Peinf101Scf01886g03013, Peinf101Scf11670g00006, Peinf101Scf00417g02034, Peinf101Scf00267g13001, Peinf101Scf00234g08010, Peinf101Scf03593g00012, Peinf101Scf01820t01001, Peinf101Scf01969g00025, Peinf101Scf00070g00001, Peinf101Scf02582g00020, Peinf101Scf00347g00008, Peinf101Scf00710g03034, Peinf101Scf02395g03026, Peinf101Scf01402g05039, Peinf101Scf00132t11002, Peinf101Scf01380g00021, Peinf101Scf00734g00018, Peinf101Scf00244g00017, Peinf101Scf00594g00012, Peinf101Scf01092g00015, Peinf101Scf02770g02013,
Peinf101Scf01283g00012, Peinf101Scf01105g13008, Peinf101Scf00528g04002, Peinf101Scf05608g00013, Peinf101Scf01282g01011, Peinf101Scf01271g06007, Peinf101Scf04259g00012, Peinf101Scf00552g03010, Peinf101Scf00182g00013, Peinf101Scf04090g00003, Peinf101Scf00830g01013, Peinf101Scf01199g03004, Peinf101Scf01192g09066, Peinf101Scf05124g00006, Peinf101Scf01203g13023, Peinf101Scf01252g01010, Peinf101Scf00982g06022, Peinf101Scf01375g01007, Peinf101Scf00408g09011, Peinf101Scf00244g07014, Peinf101Scf00255t06031, Peinf101Scf00070g13002, Peinf101Scf00540g01014, Peinf101Scf01329g09018, Peinf101Scf03005g07035,
Peinf101Scf02339g09019, Peinf101Scf01482g09022, Peinf101Scf01749g00004, Peinf101Scf00216g01013, Peinf101Scf00019g12004, Peinf101Scf00613g07009, Peinf101Scf02353g00015, Peinf101Scf00332g01012, Peinf101Scf00643g00008, Peinf101Scf00981g01026, Peinf101Scf00985g06014, Peinf101Scf01468g04055, Peinf101Scf01977g00025, Peinf101Scf01794g14017, Peinf101Scf01430g00030, Peinf101Scf00536g04019, Peinf101Ctg13638543g00003, Peinf101Scf00736g18020, Peinf101Scf00329g02007, Peinf101Scf01857g02021, Peinf101Scf00968g06019, Peinf101Scf00868t00001, Peinf101Scf05577g00049, Peinf101Scf00204g10004, Peinf101Scf00156g08004,
Peinf101Scf00212g00017, Peinf101Scf20273g00003, Peinf101Scf00522g04020, Peinf101Scf00522g01001, Peinf101Scf02685g03012, Peinf101Scf00244g15014, Peinf101Scf01241g09010, Peinf101Scf00926g01015, Peinf101Scf01348g01023, Peinf101Scf01267g01035, Peinf101Scf00427g14004, Peinf101Scf00645g10016, Peinf101Scf00317g02022, Peinf101Ctg13723106g00002, Peinf101Scf00427g06001, Peinf101Scf00091g01025, Peinf101Scf00633g06019, Peinf101Scf00082g02007, Peinf101Scf00426g03009, Peinf101Scf01050g02006, Peinf101Scf00500g10034, Peinf101Scf01267g05018, Peinf101Scf00756g02020, Peinf101Scf00073g20013, Peinf101Scf00706g02008,
Peinf101Scf01458g00005, Peinf101Scf00468g01017, Peinf101Scf02339g01029, Peinf101Scf02164g00012, Peinf101Scf00015g11003, Peinf101Scf00606g05026, Peinf101Scf00061g02017, Peinf101Scf01482g15032, Peinf101Scf00832g03002, Peinf101Scf00236g27024, Peinf101Scf00264g00027, Peinf101Scf01230g02050, Peinf101Scf01487g01012, Peinf101Scf00244g11013, Peinf101Scf05044g00007, Peinf101Ctg13770592g00002, Peinf101Scf06781g00003, Peinf101Scf00036g12012, Peinf101Scf01317g08005, Peinf101Scf00318g05025, Peinf101Scf00191g46013, Peinf101Scf00633g05028, Peinf101Scf00160g20006, Peinf101Scf16391g00006, Peinf101Scf01317g06023,
Peinf101Scf00968g03017, Peinf101Scf00151g02010, Peinf101Scf00175g04022, Peinf101Scf07268g00003, Peinf101Scf00594g10014, Peinf101Scf00539g05009, Peinf101Scf01197g00007, Peinf101Scf01794g06016, Peinf101Scf02288g00009, Peinf101Scf00736g25015, Peinf101Scf03051g00002, Peinf101Scf01631g01045, Peinf101Scf00650g23047, Peinf101Scf00585g00015, Peinf101Scf01044g06073, Peinf101Scf01969g00032, Peinf101Scf01786g02018, Peinf101Scf00650g18030, Peinf101Scf00586g03014, Peinf101Scf00044g00013, Peinf101Scf00960g00003, Peinf101Scf01626g01003, Peinf101Scf00076g07018, Peinf101Scf00318g07020, Peinf101Scf00610g08013,
Peinf101Scf00928g02016, Peinf101Scf00461g04013, Peinf101Scf00373g38003, Peinf101Scf00515g18013, Peinf101Scf05168g00047, Peinf101Scf06086g00020, Peinf101Scf04017g01051, Peinf101Scf01279g00016, Peinf101Scf04163g00008, Peinf101Scf01164g04022, Peinf101Scf00594g14026, Peinf101Scf00160t24001, Peinf101Scf00061g07061, Peinf101Scf00347g04020, Peinf101Scf04825g00005, Peinf101Scf02695g01020, Peinf101Scf00200g12012, Peinf101Scf00889g01041, Peinf101Ctg13419992g00002, Peinf101Scf00022g01004, Peinf101Scf15996g00003, Peinf101Scf00249g12010, Peinf101Scf00586g11008, Peinf101Scf00768g05010, Peinf101Scf01933g01025,
Peinf101Scf02160g00045, Peinf101Scf00056g02014, Peinf101Scf02269g00020, Peinf101Scf00974g20005, Peinf101Scf00665g09010, Peinf101Scf01110g04004, Peinf101Scf08693g00031, Peinf101Scf00774g02017, Peinf101Scf00174g08031, Peinf101Scf00001g17025, Peinf101Scf00175g04003, Peinf101Scf00439g00012, Peinf101Scf01067g00007, Peinf101Scf00255g06079, Peinf101Scf00665g19037, Peinf101Scf00470g05018, Peinf101Scf00255t06028, Peinf101Scf01794g05028, Peinf101Scf00590g12016, Peinf101Scf02204g02017, Peinf101Scf02089g02020, Peinf101Scf01203g10014, Peinf101Scf00255t06001, Peinf101Scf00445g14005, Peinf101Scf00918g05023,
Peinf101Scf02972g00002, Peinf101Scf01853g03039, Peinf101Scf00066g02050, Peinf101Scf00255t06019, Peinf101Scf00169g13006, Peinf101Scf03005g01028, Peinf101Scf01118g13018, Peinf101Scf00784g02013, Peinf101Scf00068g05009, Peinf101Scf00969g04022, Peinf101Scf00571g06003, Peinf101Scf00142g03011, Peinf101Scf00974g01016, Peinf101Scf02758g00013, Peinf101Scf00458g01002, Peinf101Scf01565g02002, Peinf101Scf01175g03026, Peinf101Scf01393g01001, Peinf101Scf00416g19010, Peinf101Scf01770g01006, Peinf101Scf06747g00008, Peinf101Scf01969g02027, Peinf101Scf00554g06010, Peinf101Scf05251g00016, Peinf101Scf00782g04019,
Peinf101Scf01556g09046, Peinf101Scf01943g00020, Peinf101Scf00176g05002, Peinf101Scf01203g06011, Peinf101Scf02818g00004, Peinf101Scf04562g00034, Peinf101Scf00013g10013, Peinf101Scf02279t03001, Peinf101Scf00601g03015, Peinf101Scf01452g01029, Peinf101Scf01468g00034, Peinf101Scf00077g09023, Peinf101Scf01192g07044, Peinf101Scf01068g01016, Peinf101Scf03526g04037, Peinf101Scf00222g00010, Peinf101Scf00530g03009, Peinf101Scf04259g00001, Peinf101Scf01380g04042, Peinf101Scf00650g07035, Peinf101Scf00255t06029, Peinf101Scf01318g02007, Peinf101Scf01035g00016, Peinf101Scf00961g02019, Peinf101Scf00149g00010,
Peinf101Ctg13527944g00001, Peinf101Scf02206g06026, Peinf101Scf01988g03012, Peinf101Scf01093g11002, Peinf101Scf05389g00001, Peinf101Scf00214g06002, Peinf101Scf08696g00009, Peinf101Scf00459g05030, Peinf101Scf01482g00034, Peinf101Scf02602g02001, Peinf101Scf01057g06027, Peinf101Scf01853g00008, Peinf101Scf00734g06005, Peinf101Scf00821g02028, Peinf101Scf02008g00028, Peinf101Scf00091g14017, Peinf101Ctg13479630g00001, Peinf101Ctg13479102g00001, Peinf101Scf00665g15011, Peinf101Scf03526g02025, Peinf101Scf00889g15037, Peinf101Scf00496g00014, Peinf101Scf01078g03006, Peinf101Scf01528g02020, Peinf101Scf02199g01002,
Peinf101Ctg13412226g00001, Peinf101Scf00137g08009, Peinf101Scf00118g05009, Peinf101Scf05410g00020, Peinf101Scf00382g07016, Peinf101Scf00168t31001, Peinf101Scf01836g09030, Peinf101Scf03377g00013, Peinf101Scf00261g15016, Peinf101Scf01452g16032, Peinf101Scf02587g00024, Peinf101Scf00197g02009, Peinf101Scf01648g01013, Peinf101Scf01442g00005, Peinf101Scf00490t01001, Peinf101Scf01626g00002, Peinf101Scf03171g03018, Peinf101Scf01633g10028, Peinf101Scf00501g04004, Peinf101Scf00107g00019, Peinf101Scf00445g01006, Peinf101Scf00665g11028, Peinf101Scf00974g19008, Peinf101Scf02758g00019, Peinf101Scf04907g00002,
Peinf101Scf00061g00019, Peinf101Scf00318g03008, Peinf101Scf00310g05010, Peinf101Scf00364g04016, Peinf101Scf04744g00014, Peinf101Scf01294g05004, Peinf101Scf00545g00026, Peinf101Scf00797g12004, Peinf101Scf01633g11065, Peinf101Scf00665g20034, Peinf101Scf00565g02001, Peinf101Scf02332g04026, Peinf101Scf01201g05012, Peinf101Scf01278g09073, Peinf101Scf00394g07013, Peinf101Scf00413g01007, Peinf101Scf00261g15002, Peinf101Scf00772g02013, Peinf101Scf00928t06003, Peinf101Scf00889g05024, Peinf101Scf01175g00003, Peinf101Scf00979g00015, Peinf101Scf00435g13004, Peinf101Scf01130t00001, Peinf101Scf01508t01001,
Peinf101Scf08155g00008, Peinf101Scf00551g00006, Peinf101Scf00261g00027, Peinf101Scf01668g00021, Peinf101Scf02008g05057, Peinf101Scf01234g08031, Peinf101Scf01468g07031, Peinf101Scf00782g17041, Peinf101Scf01786g00011, Peinf101Scf00576g06007, Peinf101Scf00792g00016, Peinf101Scf00101g01001, Peinf101Scf00258g18002, Peinf101Scf00554t04001, Peinf101Scf01142g10012, Peinf101Scf00516g01003, Peinf101Scf00415g16017, Peinf101Scf01193g00015, Peinf101Scf00468t02002, Peinf101Scf00923g01004, Peinf101Scf02906g00011, Peinf101Scf00058g06011, Peinf101Scf13636g00003, Peinf101Scf00036g08010, Peinf101Scf00049g00023,
Peinf101Scf00784g06014, Peinf101Scf01200g01003, Peinf101Scf00049g04009, Peinf101Scf00305g05013, Peinf101Scf00197g32012, Peinf101Scf00071g19004, Peinf101Scf02685g01038, Peinf101Scf00961g08056, Peinf101Scf07561g00011, Peinf101Scf02217g00034, Peinf101Scf03700g00035, Peinf101Scf01035g00031, Peinf101Scf01666g01017, Peinf101Scf01180g00002, Peinf101Scf00428g00017, Peinf101Scf01734g04041, Peinf101Scf00682g01012, Peinf101Scf00564g00015, Peinf101Scf00034g10011, Peinf101Scf01077g04025, Peinf101Scf00168g21008, Peinf101Scf00962g09020, Peinf101Scf03039g01018, Peinf101Scf00350g00012, Peinf101Scf02184g00001,
Peinf101Scf00181g16027, Peinf101Scf01533g04030, Peinf101Scf00194t02002, Peinf101Scf01794g03019, Peinf101Scf01368g06029, Peinf101Scf00962g22040, Peinf101Ctg13820851g00010, Peinf101Scf00461g02023, Peinf101Scf01633g04034, Peinf101Scf00728g05009, Peinf101Scf02573g01021, Peinf101Scf01830g00015, Peinf101Scf03815g00044, Peinf101Scf00590g07006, Peinf101Scf00064g06001, Peinf101Scf01186g03019, Peinf101Scf00965g00009, Peinf101Scf01468g02012, Peinf101Scf02786g00008, Peinf101Scf02353g00017, Peinf101Scf00415g08020, Peinf101Scf02206g03018, Peinf101Scf02102g00013, Peinf101Scf00928g04019, Peinf101Scf04403g02012,
Peinf101Scf00750g00016, Peinf101Scf04011g00001, Peinf101Scf00567g02037, Peinf101Scf01153g10011, Peinf101Scf01770g01020, Peinf101Scf01349g05008, Peinf101Scf01889g01005, Peinf101Scf01175g05036, Peinf101Scf00255g02031, Peinf101Scf02339g08015, Peinf101Scf00758g00011, Peinf101Scf02062g00006, Peinf101Scf00043g04023, Peinf101Scf02602g01011, Peinf101Scf00090g01027, Peinf101Scf00102g57001, Peinf101Scf01077g18014, Peinf101Scf02062g00040, Peinf101Scf04736g01040, Peinf101Scf00930g00023, Peinf101Scf01794g09011, Peinf101Scf00723g03001, Peinf101Scf00070g01017, Peinf101Scf00620g00006, Peinf101Scf01427g03010,
Peinf101Scf00146g04055, Peinf101Ctg13512538g00002, Peinf101Scf00001g26034, Peinf101Scf01234g00010, Peinf101Scf03382g00056, Peinf101Scf01836g08005, Peinf101Scf00191g35001, Peinf101Scf01046g00011, Peinf101Scf03915g00025, Peinf101Scf01751g01014, Peinf101Scf02631g02011, Peinf101Scf03123g00011, Peinf101Scf00427g16021, Peinf101Scf01294g05042, Peinf101Scf02089g02033, Peinf101Scf01482g00025, Peinf101Scf00782g11028, Peinf101Scf03125g00009, Peinf101Scf00001g11030, Peinf101Scf04176g00009, Peinf101Scf00255t06004, Peinf101Scf01666g00015, Peinf101Scf02582g00023, Peinf101Scf01533g05066, Peinf101Scf01214g04045,
Peinf101Scf01836g09027, Peinf101Scf01063g13014, Peinf101Scf00774g01015, Peinf101Scf04519g02044, Peinf101Scf01794g15008, Peinf101Scf01295g00017, Peinf101Scf00363g07035, Peinf101Scf00261g08019, Peinf101Scf00857g06001, Peinf101Scf01482g02041, Peinf101Scf01452g15006, Peinf101Scf00169g05017, Peinf101Scf02701g01018, Peinf101Scf00681g00004, Peinf101Scf00516g05013, Peinf101Scf01788g00008, Peinf101Scf00428g00018, Peinf101Scf00149g05037, Peinf101Scf00598g00035, Peinf101Scf01468g08056, Peinf101Scf00889g10037, Peinf101Scf00013g01001, Peinf101Scf00039g22001, Peinf101Scf00876g17001, Peinf101Scf00017g01012,
Peinf101Scf01625g00004, Peinf101Scf00883g15002, Peinf101Scf01632g01020, Peinf101Scf00772g08005, Peinf101Scf03341g00007, Peinf101Scf00175g11017, Peinf101Scf00168g32019, Peinf101Scf00835g01027, Peinf101Scf02770g01012, Peinf101Scf09521g00008, Peinf101Scf00231g17020, Peinf101Scf00001t26003, Peinf101Scf00439g01003, Peinf101Scf00395g02042, Peinf101Scf01518g00004, Peinf101Scf03891g00010, Peinf101Scf00267g14015, Peinf101Scf01844g00033, Peinf101Scf00055g17014, Peinf101Scf00753g16023, Peinf101Scf01278g01025, Peinf101Scf00445g11008, Peinf101Scf00172g00018, Peinf101Scf00175g16026, Peinf101Scf00532g05011,
Peinf101Scf01110g03014, Peinf101Scf01061g05014, Peinf101Scf01844g08017, Peinf101Scf02089g02034, Peinf101Scf00971g00006, Peinf101Ctg13470270g00001, Peinf101Scf00421g06008, Peinf101Scf00139g02026, Peinf101Scf02234g00021, Peinf101Scf00872g07009, Peinf101Scf02467g00011, Peinf101Scf00281g02006, Peinf101Scf00376g02003, Peinf101Scf00590g44005, Peinf101Scf02318g04017, Peinf101Scf00652g08019, Peinf101Scf00736g03012, Peinf101Scf00146g12028, Peinf101Scf01151g00021, Peinf101Scf00034g05008, Peinf101Scf00363g01014, Peinf101Scf00468g00012, Peinf101Scf05968g00004, Peinf101Scf01642g05016, Peinf101Scf00264g05023,
Peinf101Scf00427g16020, Peinf101Scf00208g01004, Peinf101Scf00736g17005, Peinf101Scf00992g02008, Peinf101Scf02786g01035, Peinf101Scf00423g09003, Peinf101Scf20603g00001, Peinf101Scf00175g02024, Peinf101Scf00962g03033, Peinf101Scf00677g06004, Peinf101Scf00620g05008, Peinf101Scf00049g01018, Peinf101Scf00600g01001, Peinf101Scf00992g04022, Peinf101Scf01668g00018, Peinf101Scf04624g00002, Peinf101Scf00914g07060, Peinf101Scf00445g18019, Peinf101Scf01940g00003, Peinf101Scf01271g00019, Peinf101Scf00121g10009, Peinf101Scf01674g02025, Peinf101Scf00016g00012, Peinf101Scf02312g01058, Peinf101Scf03558g00019,
Peinf101Scf00816g08002, Peinf101Scf01945g06009, Peinf101Scf00102g26019, Peinf101Scf02811g00002, Peinf101Scf03220g00010, Peinf101Scf01786g02028, Peinf101Scf00962g26065, Peinf101Scf07616g00004, Peinf101Scf00664g10027, Peinf101Scf00358g01002, Peinf101Scf01272g01010, Peinf101Scf00386g06006, Peinf101Scf00368g04001, Peinf101Scf00264g07016, Peinf101Scf00784g00013, Peinf101Scf02008g05002, Peinf101Scf01955g00001, Peinf101Scf00100g08011, Peinf101Scf00660g06006, Peinf101Scf04408g00009, Peinf101Scf01218g11012, Peinf101Scf00211g05022, Peinf101Scf00138g03023, Peinf101Scf00809g04020, Peinf101Scf02379g00010,
Peinf101Scf00596g02003, Peinf101Scf01073g01006, Peinf101Scf00698g02024, Peinf101Scf00909g08007, Peinf101Scf01119g08004, Peinf101Scf00032g18010, Peinf101Scf06306g00014, Peinf101Scf00395g04029, Peinf101Scf00482g08009, Peinf101Scf01021g08010, Peinf101Scf01947g01053, Peinf101Scf03409g00023, Peinf101Scf00298g02010, Peinf101Scf01642g01025, Peinf101Scf01416g05022, Peinf101Scf01844g02001, Peinf101Scf00962g20011, Peinf101Scf01786g04018, Peinf101Scf01709g01015, Peinf101Scf00413t01001, Peinf101Scf00969g05022, Peinf101Scf01498g00014, Peinf101Scf02318g00035, Peinf101Scf01836g00014, Peinf101Scf00113g05004,
Peinf101Scf01452g07018, Peinf101Scf00267g22026, Peinf101Scf00540g08031, Peinf101Scf00580g01001, Peinf101Scf01155g04021, Peinf101Scf00082g05023, Peinf101Scf02395g00021, Peinf101Scf00471g04019, Peinf101Scf00321g02012, Peinf101Scf00657g03024, Peinf101Ctg13644451g00003, Peinf101Scf01033g00009, Peinf101Scf00102g37007, Peinf101Scf05095g01042, Peinf101Scf00070g02024, Peinf101Scf00346t22002, Peinf101Scf00540g05024, Peinf101Scf00086g02013, Peinf101Scf00256g00025, Peinf101Scf00351g06006, Peinf101Scf01467g00017, Peinf101Scf01074g00040, Peinf101Scf00714g04002, Peinf101Scf01533g01032, Peinf101Scf00890g09019,
Peinf101Scf00185g04025, Peinf101Ctg13608806g00001, Peinf101Scf01349g02009, Peinf101Scf01192g08059, Peinf101Scf00809g05021, Peinf101Scf00384g07034, Peinf101Scf00191g47025, Peinf101Scf00661g05046, Peinf101Scf00197g04006, Peinf101Scf00295g00025, Peinf101Scf00276g10010, Peinf101Scf00137g03009, Peinf101Scf01284g01007, Peinf101Scf00584g02015, Peinf101Scf02722g00024, Peinf101Scf00994g05021, Peinf101Scf00289g10002, Peinf101Scf00670g09022, Peinf101Scf00576g04012, Peinf101Scf03171g03016, Peinf101Scf01077g15024, Peinf101Scf00260g11009, Peinf101Scf04220g01001, Peinf101Scf00019g06012, Peinf101Scf02789g00020,
Peinf101Scf00421g04003, Peinf101Scf00148g02015, Peinf101Scf16889g00004, Peinf101Scf00558g10018, Peinf101Scf04680g00012, Peinf101Scf03679g03029, Peinf101Scf01391g00010, Peinf101Scf01514g00016, Peinf101Scf00125g11016, Peinf101Scf20664g00004, Peinf101Scf00962g25029, Peinf101Scf07271g00005, Peinf101Scf02353g01032, Peinf101Scf01077g13025, Peinf101Scf04544g00001, Peinf101Ctg13584446g00001, Peinf101Scf01275g01003, Peinf101Scf01016g01011, Peinf101Scf00743g02025, Peinf101Scf02062g00014, Peinf101Scf00123g07003, Peinf101Scf00782g18028, Peinf101Scf00982g03029, Peinf101Scf01468g03038, Peinf101Scf03017g00023,
Peinf101Scf00007g05005, Peinf101Scf00297g04006, Peinf101Scf00178g11014, Peinf101Scf00480g06006, Peinf101Scf00888g01002, Peinf101Scf02160g05035, Peinf101Scf00582g03026, Peinf101Scf01168g03002, Peinf101Scf00150g09041, Peinf101Scf00418g11018, Peinf101Scf01192g09058, Peinf101Scf00199g16014, Peinf101Scf06155g00005, Peinf101Scf02898g01033, Peinf101Scf01180g07039, Peinf101Scf00954g04004, Peinf101Scf01468g09007, Peinf101Scf01205g03029, Peinf101Scf00575g02015, Peinf101Scf01627g00006, Peinf101Scf01050g02015, Peinf101Scf00095t08001, Peinf101Scf00994g01005, Peinf101Scf00122g02023, Peinf101Scf00609g02006
